Spermidine biosynthesis in Streptomyces taklimakanensis

Class: Amine and polyamine biosynthesis. Proteins placed by automatic annotation (unreviewed entries).

Sub-pathway: spermidine from putrescine
Step 1 of 1: spermidine synthase (EC 2.5.1.16). Genes: speE (F0L17_01245, A0A6G2B6T2), speE (F0L17_12075, A0A6G2BCN8)
  S-adenosyl 3-(methylsulfanyl)propylamine + putrescine = S-methyl-5'-thioadenosine + spermidine + H(+) [RHEA:12721]
